MapMan bin: Protein homeostasis > ubiquitin-proteasome system > 26S proteasome > 19S regulatory particle > non-ATPase components > regulatory component RPN2
Species: Oryza alta
Database: MapMan bin assignment (PLAZA 5.0)
Identifier: 19.2.5.2.2.2
Parent bin: Protein homeostasis > ubiquitin-proteasome system > 26S proteasome > 19S regulatory particle > non-ATPase components

Genes assigned to this bin (4):
GWHGAZTO031334, GWHGAZTO047223, GWHGAZTO081029, GWHGAZTO093939
